1-deoxy-D-xylulose 5-phosphate biosynthesis in Nakamurella multipartita DSM 44233

Class: Metabolic intermediate biosynthesis. Proteins placed by automatic annotation (unreviewed entries).

Sub-pathway: 1-deoxy-D-xylulose 5-phosphate from D-glyceraldehyde 3-phosphate and pyruvate
Step 1 of 1: 1-deoxy-D-xylulose-5-phosphate synthase (EC 2.2.1.7). Genes: dxs (Namu_3751, C8XG47)
  D-glyceraldehyde 3-phosphate + pyruvate + H(+) = 1-deoxy-D-xylulose 5-phosphate + CO2 [RHEA:12605]
